L-threonine degradation via oxydo-reductase pathway in Rahnella woolbedingensis

Class: Amino-acid degradation. Proteins placed by automatic annotation (unreviewed entries).

Sub-pathway: glycine from L-threonine
Step 1 of 2: L-threonine 3-dehydrogenase (EC 1.1.1.103). Genes: tdh (D6C13_12760, A0A419N8C9)
  L-threonine + NAD(+) = (2S)-2-amino-3-oxobutanoate + NADH + H(+) [RHEA:13161]
Step 2 of 2: glycine C-acetyltransferase (EC 2.3.1.29). Genes: kbl (D6C13_12755, A0A419N8L0)
  glycine + acetyl-CoA = (2S)-2-amino-3-oxobutanoate + CoA [RHEA:20736]
